FMN biosynthesis in Velazquezella soli

Class: Cofactor biosynthesis. Proteins placed by automatic annotation (unreviewed entries).

Sub-pathway: FMN from riboflavin (ATP route)
Step 1 of 1: riboflavin kinase (EC 2.7.1.26); FAD synthase (EC 2.7.7.2). Genes: F4695_000953 (A0A7X0JHE0)
  riboflavin + ATP = FMN + ADP + H(+) [RHEA:14357]
  FMN + ATP + H(+) = FAD + diphosphate [RHEA:17237]
